Organism: Marchantia polymorpha
Source: MapMan bin assignment (MapMan store resource 538)

Genes assigned to this bin (1):
- mapoly0035s0037

MapMan bin: Lipid metabolism > fatty acid metabolism > plastidial fatty acid synthase (ptFAS) system > ketoacyl-ACP synthase (ptKAS) activities > ketoacyl-ACP synthase II
Identifier: 5.1.4.2.2
Parent bin: Lipid metabolism > fatty acid metabolism > plastidial fatty acid synthase (ptFAS) system > ketoacyl-ACP synthase (ptKAS) activities
